IMP biosynthesis via salvage pathway in Thryothorus ludovicianus

Class: Purine metabolism. Proteins placed by automatic annotation (unreviewed entries).

Sub-pathway: IMP from hypoxanthine
Step 1 of 1: hypoxanthine phosphoribosyltransferase (EC 2.4.2.8). Genes: Prtfdc1 (THRLUD_R02348, A0A7K7YSA3)
  IMP + diphosphate = hypoxanthine + 5-phospho-alpha-D-ribose 1-diphosphate [RHEA:17973]

Not placed at a step:
Other members. Genes: Ampd3 (THRLUD_R03971, A0A7K7Y5C3), Ampd2_0 (THRLUD_R12142, A0A7K7YDF9), Ampd1 (THRLUD_R10783, A0A7K7YEM8)
